Chromatin organisation > nucleosome remodeling > SWR1 chromatin remodeling complex > SWR1/NuA4-complexes shared module > component YAF9
Glycine max, MapMan bin assignment (MapMan store resource 533)

Identifier: 12.4.4.7.2
Parent bin: Chromatin organisation > nucleosome remodeling > SWR1 chromatin remodeling complex > SWR1/NuA4-complexes shared module

Genes assigned to this bin (6):
LOC100819921, LOC100790602, LOC100799891, glyma.06g231700, glyma.09g222100, glyma.03g087300
